# Plant reproduction > flowering > autonomous floral-promotion pathway > flowering time factor (FCA/SSF)

Organism: Lotus japonicus
Source: MapMan bin assignment (MapMan store resource 543)

Genes assigned to this bin (3):
- lotjagi1g1v0758000_lc
- lotjagi1g1v0758600_lc
- lotjagi4g1v0332700

Identifier: 28.1.2.1
Parent bin: Plant reproduction > flowering > autonomous floral-promotion pathway
